Pathway: Pantothenate and CoA biosynthesis - Salinispora arenicola
KEGG pathway saq00770
Organism: Salinispora arenicola (Prokaryotes > Bacteria > Actinomycetota > Salinispora)
Derived from the reference map by orthology, which does not show that the pathway is active here.
Class: Metabolism > Metabolism of cofactors and vitamins

Coenzyme A biosynthesis, pantothenate => CoA (module M00120, complete in this genome):
1. Pantothenate => D-4'-Phosphopantothenate. ATP + Pantothenate <=> ADP + D-4'-Phosphopantothenate (R03018, EC 2.7.1.33). Catalysed by type III pantothenate kinase: Sare_4713.
2. D-4'-Phosphopantothenate => (R)-4'-Phosphopantothenoyl-L-cysteine. CTP + D-4'-Phosphopantothenate + L-Cysteine <=> CMP + Diphosphate + (R)-4'-Phosphopantothenoyl-L-cysteine (R04231, EC 6.3.2.5). Catalysed by phosphopantothenoylcysteine decarboxylase / phosphopantothenate---cysteine ligase: Sare_1856.
3. (R)-4'-Phosphopantothenoyl-L-cysteine => Pantetheine 4'-phosphate. (R)-4'-Phosphopantothenoyl-L-cysteine <=> Pantetheine 4'-phosphate + CO2 (R03269, EC 4.1.1.36). Catalysed by phosphopantothenoylcysteine decarboxylase / phosphopantothenate---cysteine ligase: Sare_1856.
4. Pantetheine 4'-phosphate <=> Dephospho-CoA. ATP + Pantetheine 4'-phosphate <=> Diphosphate + Dephospho-CoA (R03035, EC 2.7.7.3). Catalysed by pantetheine-phosphate adenylyltransferase: Sare_1172.
5. Dephospho-CoA => CoA. ATP + Dephospho-CoA <=> ADP + CoA (R00130, EC 2.7.1.24). Catalysed by dephospho-CoA kinase: Sare_3368.

Pantothenate biosynthesis, valine/L-aspartate => pantothenate (module M00119, partly present):
1. L-Valine <=> 3-Methyl-2-oxobutanoic acid. L-Valine + 2-Oxoglutarate <=> 3-Methyl-2-oxobutanoic acid + L-Glutamate (R01214, EC 2.6.1.42). Catalysed by branched-chain amino acid aminotransferase: Sare_1130.
2. 3-Methyl-2-oxobutanoic acid => 2-Dehydropantoate. 5,10-Methylenetetrahydrofolate + 3-Methyl-2-oxobutanoic acid + H2O <=> Tetrahydrofolate + 2-Dehydropantoate (R01226, EC 2.1.2.11). Catalysed by 3-methyl-2-oxobutanoate hydroxymethyltransferase: Sare_3586.
3. 2-Dehydropantoate <=> (R)-Pantoate. Reaction R02472. No gene is listed for this step.
4. New starting compound: L-Aspartate => beta-Alanine. L-Aspartate <=> beta-Alanine + CO2 (R00489, EC 4.1.1.11). Catalysed by aspartate 1-decarboxylase: Sare_4717.
5. (R)-Pantoate + beta-Alanine => Pantothenate. ATP + (R)-Pantoate + beta-Alanine <=> AMP + Diphosphate + Pantothenate (R02473, EC 6.3.2.1). Catalysed by pantoate--beta-alanine ligase: Sare_4718.

Further reactions:
3-Aminopropanal => beta-Alanine. 3-Aminopropanal + NAD+ + H2O <=> beta-Alanine + NADH + H+ (R00904, EC 1.2.1.3). Catalysed by aldehyde dehydrogenase (NAD+): Sare_0771, Sare_0238, Sare_2802.
CoA + Apo-[acyl-carrier protein] => Acyl-carrier protein + Adenosine 3',5'-bisphosphate. CoA + Apo-[acyl-carrier protein] <=> Adenosine 3',5'-bisphosphate + Acyl-carrier protein (R01625, EC 2.7.8.7, 2.7.8.-). Catalysed by holo-[acyl-carrier protein] synthase: Sare_4249; 4'-phosphopantetheinyl transferase: Sare_1056, Sare_3054, Sare_0492, Sare_2680.
Pyruvate => (S)-2-Acetolactate. (S)-2-Acetolactate + CO2 <=> 2 Pyruvate (R00226, EC 2.2.1.6). Catalysed by acetolactate synthase I/II/III large subunit: Sare_2955, Sare_2067, Sare_1123; acetolactate synthase I/III small subunit: Sare_1124.
(S)-2-Acetolactate => (R)-2,3-Dihydroxy-3-methylbutanoate. (R)-2,3-Dihydroxy-3-methylbutanoate + NADP+ <=> (S)-2-Acetolactate + NADPH + H+ (R04439, EC 1.1.1.86). Catalysed by ketol-acid reductoisomerase: Sare_1125.
(R)-2,3-Dihydroxy-3-methylbutanoate => 3-Methyl-2-oxobutanoic acid. (R)-2,3-Dihydroxy-3-methylbutanoate <=> 3-Methyl-2-oxobutanoic acid + H2O (R04441, EC 4.2.1.9). Catalysed by dihydroxy-acid dehydratase: Sare_1121.
3-Ureidopropionate => beta-Alanine. 3-Ureidopropionate + H2O <=> beta-Alanine + CO2 + Ammonia (R00905, EC 3.5.1.6). Catalysed by beta-ureidopropionase / N-carbamoyl-L-amino-acid hydrolase: Sare_0999.
Pantetheine => Pantetheine 4'-phosphate. ATP + Pantetheine <=> ADP + Pantetheine 4'-phosphate (R02971, EC 2.7.1.33). Catalysed by type III pantothenate kinase: Sare_4713.
N-((R)-Pantothenoyl)-L-cysteine => (R)-4'-Phosphopantothenoyl-L-cysteine. ATP + N-((R)-Pantothenoyl)-L-cysteine <=> ADP + (R)-4'-Phosphopantothenoyl-L-cysteine (R04391, EC 2.7.1.33). Catalysed by type III pantothenate kinase: Sare_4713.

Modules complete in this genome:
Valine/isoleucine biosynthesis, pyruvate => valine / 2-oxobutanoate => isoleucine (M00019)
Coenzyme A biosynthesis, pantothenate => CoA (M00120)
